One subsystem of EMBL GEMs Brevundimonas abyssalis TAR 001, a genome-scale metabolic model of Brevundimonas abyssalis TAR 001: 99 reactions and 62 genes.
The model file names no subsystems; reactions are grouped by the subsystem or pathway that their identifiers have in BiGG, VMH, KEGG or MetaCyc, so a group may be only a fragment of its pathway.

reaction | equation | compartment | EC | gene rule | PMID
4-aminobenzoate synthase | 4-amino-4-deoxychorismate → 4-Aminobenzoate + H+ + Pyruvate | cytosol | 4.1.3.38 | WP_021697836.1 | -
Dihydropteroate synthase | 4-Aminobenzoate + 6-hydroxymethyl-dihydropterin pyrophosphate → Dihydropteroate + Diphosphate | cytosol | 2.5.1.15 | WP_081703373.1 | -
Dihydrofolate synthase | ATP + Dihydropteroate + L-Glutamate → ADP + 7,8-Dihydrofolate + H+ + Phosphate | cytosol | 6.3.2.17 | - | -
Dihydrofolate reductase | 7,8-Dihydrofolate + H+ + NADPH ⇌ NADP+ + 5,6,7,8-Tetrahydrofolate | cytosol | 1.5.1.3 | WP_021696487.1 | -
1-deoxy-D-xylulose 5-phosphate synthase | Glyceraldehyde 3-phosphate + H+ + Pyruvate → CO2 + 1-deoxy-D-xylulose 5-phosphate | cytosol | 2.2.1.7 | - | -
1-deoxy-D-xylulose reductoisomerase | 1-deoxy-D-xylulose 5-phosphate + H+ + NADPH → 2-C-methyl-D-erythritol 4-phosphate + NADP+ | cytosol | 1.1.1.267 | - | -
2-C-methyl-D-erythritol 4-phosphate cytidylyltransferase | 2-C-methyl-D-erythritol 4-phosphate + CTP + H+ → 4-(cytidine 5'-diphospho)-2-C-methyl-D-erythritol + Diphosphate | cytosol | 2.7.7.60 | - | -
4-(cytidine 5'-diphospho)-2-C-methyl-D-erythritol kinase | 4-(cytidine 5'-diphospho)-2-C-methyl-D-erythritol + ATP → 2-phospho-4-(cytidine 5'-diphospho)-2-C-methyl-D-erythritol + ADP + H+ | cytosol | 2.7.1.148 | WP_021696115.1 | -
2-C-methyl-D-erythritol 2,4-cyclodiphosphate synthase | 2-phospho-4-(cytidine 5'-diphospho)-2-C-methyl-D-erythritol → 2-C-methyl-D-erythritol 2,4-cyclodiphosphate + CMP | cytosol | 4.6.1.12 | WP_021697051.1 | -
2C-methyl-D-erythritol 2,4 cyclodiphosphate dehydratase | 2-C-methyl-D-erythritol 2,4-cyclodiphosphate + NADH → 1-hydroxy-2-methyl-2-(E)-butenyl 4-diphosphate + H2O + NAD+ | cytosol | - | WP_021698530.1 | -
1-hydroxy-2-methyl-2-(E)-butenyl 4-diphosphate reductase (dmpp) | H+ + 1-hydroxy-2-methyl-2-(E)-butenyl 4-diphosphate + NADH → Dimethylallyl diphosphate + H2O + NAD+ | cytosol | 1.17.1.2 | WP_021696316.1 or WP_045318979.1 | -
Dimethylallyltranstransferase | Dimethylallyl diphosphate + Isopentenyl diphosphate → Geranyl diphosphate + Diphosphate | cytosol | 2.5.1.1 | WP_045318715.1 | -
Geranyltranstransferase | Geranyl diphosphate + Isopentenyl diphosphate → Farnesyl diphosphate + Diphosphate | cytosol | 2.5.1.10 | WP_045318715.1 | -
Heme O synthase | Farnesyl diphosphate + H2O + Protoheme → Heme O + Diphosphate | cytosol | 2.5.1.- | - | -
Octaprenyl pyrophosphate synthase | Farnesyl diphosphate + 5 Isopentenyl diphosphate → All-trans-Octaprenyl diphosphate + 5 Diphosphate | cytosol | 2.5.1.90 | - | -
1,4-dihydroxy-2-naphthoate octaprenyltransferase | 1,4-Dihydroxy-2-naphthoate + All-trans-Octaprenyl diphosphate → 2-Demethylmenaquinone 8 + CO2 + H+ + Diphosphate | cytosol | - | - | -
Hydroxybenzoate octaprenyltransferase | 4-Hydroxybenzoate + All-trans-Octaprenyl diphosphate → 3-Octaprenyl-4-hydroxybenzoate + Diphosphate | cytosol | 2.5.1.39 | WP_021698421.1 | -
Octaprenyl-hydroxybenzoate decarboxylase | 3-Octaprenyl-4-hydroxybenzoate + H+ → 2-Octaprenylphenol + CO2 | cytosol | 4.1.1.98 | WP_045319052.1 or WP_045319397.1 or (WP_045319052.1 and WP_045319397.1) | -
2-Octaprenylphenol hydroxylase | 2-Octaprenylphenol + 0.5 O2 → 2-Octaprenyl-6-hydroxyphenol | cytosol | - | WP_081703395.1 | -
1-hydroxy-2-methyl-2-(E)-butenyl 4-diphosphate reductase (ipdp) | H+ + 1-hydroxy-2-methyl-2-(E)-butenyl 4-diphosphate + NADH → H2O + Isopentenyl diphosphate + NAD+ | cytosol | 1.17.1.2 | WP_021696316.1 or WP_045318979.1 | -
Thiazole phosphate synthesis | ATP + L-Cysteine + 1-deoxy-D-xylulose 5-phosphate + L-Tyrosine → 4-Methyl-5-(2-phosphoethyl)-thiazole + L-Alanine + AMP + CO2 + H+ + H2O + Diphosphate + 4-Hydroxy-benzyl alcohol | cytosol | - | WP_021696049.1 or WP_021697396.1 | -
Thiamine-phosphate diphosphorylase | 2-Methyl-4-amino-5-hydroxymethylpyrimidine diphosphate + 4-Methyl-5-(2-phosphoethyl)-thiazole + H+ → Diphosphate + Thiamin monophosphate | cytosol | 2.5.1.3 | WP_045319002.1 | -
Thiamine-phosphate kinase | ATP + Thiamin monophosphate → ADP + Thiamine diphosphate | cytosol | 2.7.4.16 | WP_021697396.1 | -
Alanine transaminase | L-Alanine + Pyridoxal 5'-phosphate → Pyridoxamine 5'-phosphate + Pyruvate | cytosol | - | - | -
Pyridoxamine 5'-phosphate oxidase | H2O + O2 + Pyridoxamine 5'-phosphate → Hydrogen peroxide + Ammonium + Pyridoxal 5'-phosphate | cytosol | 1.4.3.5 | WP_021698323.1 | -
S-adenosylmethione:2-demthylmenaquinole methyltransferase (menaquinone 8) | 2-Demethylmenaquinol 8 + S-Adenosyl-L-methionine → S-Adenosyl-L-homocysteine + H+ + Menaquinol 8 | cytosol | 2.1.1.163 | WP_021698072.1 or WP_081703500.1 | -
4-amino-2-methyl-5-phosphomethylpyrimidine synthetase | 5-amino-1-(5-phospho-D-ribosyl)imidazole + H2O → 4-Amino-2-methyl-5-phosphomethylpyrimidine + 2 Formate + 4 H+ | cytosol | - | WP_021698414.1 | -
Phosphomethylpyrimidine kinase | 4-Amino-2-methyl-5-phosphomethylpyrimidine + ATP → 2-Methyl-4-amino-5-hydroxymethylpyrimidine diphosphate + ADP | cytosol | 2.7.4.7 | WP_045319002.1 | -
4-amino-2-methyl-5-phosphomethylpyrimidine synthetase | 5-amino-1-(5-phospho-D-ribosyl)imidazole + H2O + NAD+ → 4-Amino-2-methyl-5-phosphomethylpyrimidine + 2 Formate + 3 H+ + NADH | cytosol | - | WP_021698414.1 | -
L-aspartate oxidase | L-Aspartate + Ubiquinone-8 → H+ + Iminoaspartate + Ubiquinol-8 | cytosol | - | - | -
Quinolinate synthase | Dihydroxyacetone phosphate + Iminoaspartate → 2 H2O + Phosphate + Quinolinate | cytosol | 2.5.1.72 | WP_021697963.1 | -
Nicotinate-nucleotide diphosphorylase (carboxylating) | 2 H+ + 5-Phospho-alpha-D-ribose 1-diphosphate + Quinolinate → CO2 + Nicotinate D-ribonucleotide + Diphosphate | cytosol | 2.4.2.19 | WP_021696806.1 | -
Biotin synthase (ala-L producing) | L-Cysteine + Dethiobiotin → L-Alanine + Biotin + 2 H+ | cytosol | - | WP_021696447.1 | -
Biotin synthase | Dethiobiotin + 2 Sulfur ⇌ Biotin + Hydrogen sulfide | cytosol | 2.8.1.6 | - | -
Biotin synthase | S-Adenosyl-L-methionine + Dethiobiotin + Sulfur → Biotin + 5'-Deoxyadenosine + H+ + L-Methionine | cytosol | 2.8.1.6 | WP_021696447.1 | -
5'-deoxyadenosine nuclosidase | 5'-Deoxyadenosine + H2O → 5'-deoxyribose + Adenine | cytosol | - | - | -
Chorismate pyruvate lyase | Chorismate → 4-Hydroxybenzoate + Pyruvate | cytosol | 4.1.3.40 | - | -
3,4-Dihydroxy-2-butanone-4-phosphate synthase | D-Ribulose 5-phosphate → 3,4-dihydroxy-2-butanone 4-phosphate + Formate + H+ | cytosol | 4.1.99.12 | WP_045319037.1 | -
Riboflavin synthase | 4-(1-D-Ribitylamino)-5-aminouracil + 3,4-dihydroxy-2-butanone 4-phosphate → 6,7-Dimethyl-8-(1-D-ribityl)lumazine + 2 H2O + Phosphate | cytosol | 2.5.1.78 | WP_021697398.1 | -
Riboflavin synthase | 2 6,7-Dimethyl-8-(1-D-ribityl)lumazine → 4-(1-D-Ribitylamino)-5-aminouracil + Riboflavin | cytosol | 2.5.1.9 | WP_021697398.1 or WP_021697400.1 | -
Riboflavin kinase | ATP + Riboflavin → ADP + FMN + H+ | cytosol | 2.7.1.26 | WP_021697435.1 | -
FMN adenylyltransferase | ATP + FMN + H+ → FAD + Diphosphate | cytosol | 2.7.7.2 | WP_021697435.1 | -
GDP diphosphokinase | ATP + GDP → AMP + H+ + Guanosine 3',5'-bis(diphosphate) | cytosol | 2.7.6.5 | WP_021698447.1 | -
Guanosine-3',5'-bis(diphosphate) 3'-diphosphatase | H2O + Guanosine 3',5'-bis(diphosphate) → GDP + Diphosphate | cytosol | 3.1.7.2 | WP_021698447.1 | -
Gamma-glutamylcysteine synthetase | ATP + L-Cysteine + L-Glutamate → ADP + Gamma-L-Glutamyl-L-cysteine + H+ + Phosphate | cytosol | 6.3.2.2 | - | -
Glutathione synthetase | ATP + Gamma-L-Glutamyl-L-cysteine + Glycine → ADP + Reduced glutathione + H+ + Phosphate | cytosol | 6.3.2.3 | WP_045318617.1 | -
Formaldehyde glutathione ligase (spontaneous) | Formaldehyde + Reduced glutathione ⇌ Hydroxymethylglutathione | cytosol | 4.4.1.22 | none (spontaneous) | -
Formaldehyde dehydrogenase | Hydroxymethylglutathione + NAD+ ⇌ S-Formylglutathione + H+ + NADH | cytosol | 1.1.1, 1.1.1.284 | WP_021697364.1 | -
S-Formylglutathione hydralase | S-Formylglutathione + H2O → Formate + Reduced glutathione + H+ | cytosol | 3.1.2.12 | WP_081703456.1 | -
Glutathione oxidoreductase | Oxidized glutathione + H+ + NADPH ⇌ 2 Reduced glutathione + NADP+ | cytosol | 1.8.1.7 | WP_021696245.1 or WP_021698363.1 | -
GTP cyclohydrolase I | GTP + H2O → 2-Amino-4-hydroxy-6-(erythro-1,2,3-trihydroxypropyl)dihydropteridine triphosphate + Formate + H+ | cytosol | 3.5.4.16 | WP_021697575.1 | -
Dihydroneopterin triphosphate pyrophosphatase | 2-Amino-4-hydroxy-6-(erythro-1,2,3-trihydroxypropyl)dihydropteridine triphosphate + H2O → Dihydroneopterin monophosphate + H+ + Diphosphate | cytosol | 3.6.1.67 | WP_021697702.1 | -
Dihydroneopterin monophosphate dephosphorylase | Dihydroneopterin monophosphate + H2O → Dihydroneopterin + Phosphate | cytosol | 3.6.1.- | WP_021697702.1 | -
Dihydroneopterin aldolase reversible | Dihydroneopterin ⇌ 6-hydroxymethyl dihydropterin + Glycolaldehyde | cytosol | 4.1.2.25 | WP_021696672.1 | -
6-hydroxymethyl-dihydropterin pyrophosphokinase | 6-hydroxymethyl dihydropterin + ATP → 6-hydroxymethyl-dihydropterin pyrophosphate + AMP + H+ | cytosol | 2.7.6.3 | WP_021698449.1 | -
GTP cyclohydrolase II (25drapp) | GTP + 3 H2O → 2,5-Diamino-6-(ribosylamino)-4-(3H)-pyrimidinone 5'-phosphate + Formate + 2 H+ + Diphosphate | cytosol | 3.5.4.25 | WP_045319037.1 | -
Diaminohydroxyphosphoribosylaminopryrimidine deaminase (25drapp) | 2,5-Diamino-6-(ribosylamino)-4-(3H)-pyrimidinone 5'-phosphate + H+ + H2O → 5-Amino-6-(5'-phosphoribosylamino)uracil + Ammonium | cytosol | 3.5.4.26 | WP_021697401.1 or WP_021697855.1 | -
5-amino-6-(5-phosphoribosylamino)uracil reductase | 5-Amino-6-(5'-phosphoribosylamino)uracil + H+ + NADPH → 5-Amino-6-(5'-phosphoribitylamino)uracil + NADP+ | cytosol | 1.1.1.193 | WP_021697401.1 or WP_021697855.1 | -
Pyrimidine phosphatase | 5-Amino-6-(5'-phosphoribitylamino)uracil + H2O → 4-(1-D-Ribitylamino)-5-aminouracil + Phosphate | cytosol | 3.1.3.- | - | -
GTP diphosphokinase | ATP + GTP → AMP + Guanosine 3'-diphosphate 5'-triphosphate + H+ | cytosol | 2.7.6.5 | WP_021698447.1 | -
Guanosine 3'-diphosphate 5'-triphosphate 3'-diphosphatase | Guanosine 3'-diphosphate 5'-triphosphate + H2O → GTP + Diphosphate | cytosol | 3.1.7.2 | WP_021698447.1 | -
Hydroxymethylpyrimidine kinase (ATP) | 4-Amino-5-hydroxymethyl-2-methylpyrimidine + ATP → 4-Amino-2-methyl-5-phosphomethylpyrimidine + ADP + H+ | cytosol | 2.7.1.49 | WP_045319002.1 | -
3-methyl-2-oxobutanoate hydroxymethyltransferase | 3-Methyl-2-oxobutanoate + H2O + 5,10-Methylenetetrahydrofolate → 2-Dehydropantoate + 5,6,7,8-Tetrahydrofolate | cytosol | 2.1.2.11 | WP_021696541.1 | -
2-dehydropantoate 2-reductase | 2-Dehydropantoate + H+ + NADPH → NADP+ + (R)-Pantoate | cytosol | 1.1.1.169 | WP_021695854.1 | -
Pantothenate synthase | Beta-Alanine + ATP + (R)-Pantoate → AMP + H+ + (R)-Pantothenate + Diphosphate | cytosol | 6.3.2.1 | - | -
Pantothenate kinase | ATP + (R)-Pantothenate → D-4'-Phosphopantothenate + ADP + H+ | cytosol | 2.7.1.33 | WP_021698321.1 or WP_045319176.1 | -
Phosphopantothenate-cysteine ligase | D-4'-Phosphopantothenate + CTP + L-Cysteine → N-((R)-4-Phosphopantothenoyl)-L-cysteine + CMP + H+ + Diphosphate | cytosol | 6.3.2.5 | WP_021697646.1 | -
Phosphopantothenoylcysteine decarboxylase | N-((R)-4-Phosphopantothenoyl)-L-cysteine + H+ → CO2 + Pantetheine 4'-phosphate | cytosol | 4.1.1.36 | WP_021697646.1 | -
Pantetheine-phosphate adenylyltransferase | ATP + H+ + Pantetheine 4'-phosphate → Dephospho-CoA + Diphosphate | cytosol | 2.7.7.3 | WP_021697063.1 | -
Dephospho-CoA kinase | ATP + Dephospho-CoA → ADP + CoA + H+ | cytosol | 2.7.1.24 | WP_045318918.1 | -
NAD diphosphatase | H2O + NAD+ → AMP + 2 H+ + NMN | cytosol | 3.6.1.9 | WP_021696038.1 or WP_021697780.1 | -
Nicotinamide-nucleotide adenylyltransferase | ATP + H+ + NMN → NAD+ + Diphosphate | cytosol | 2.7.7.18 | WP_021697696.1 | -
NAD kinase | ATP + NAD+ → ADP + H+ + NADP+ | cytosol | 2.7.1.23 | WP_081703370.1 | -
Nmn hydrolysis | H2O + NMN → Phosphate + N Ribosylnicotinamide C11H15N2O5 | extracellular space | 3.1.3.5 | WP_021698053.1 | -
Naphthoate synthase | O-Succinylbenzoyl-CoA → CoA + 1,4-Dihydroxy-2-naphthoate | cytosol | 4.1.3.36 | - | -
Pyridoxine kinase | ATP + Pyridoxine → ADP + H+ + Pyridoxine 5'-phosphate | cytosol | 2.7.1.35 | - | -
Pyridoxine 5'-phosphate oxidase | O2 + Pyridoxine 5'-phosphate → Hydrogen peroxide + Pyridoxal 5'-phosphate | cytosol | 1.4.3.5 | WP_021698323.1 | -
4-Hydroxy-L-threonine kinase | 4-Hydroxy-L-threonine + ATP → ADP + H+ + O-Phospho-4-hydroxy-L-threonine | cytosol | 2.7.1 | - | -
4-Hydroxy-L-threonine synthase | H2O + O-Phospho-4-hydroxy-L-threonine → 4-Hydroxy-L-threonine + Phosphate | cytosol | 4.2.3.1 | WP_045319424.1 | -
Biotin synthase | [2Fe-2S] iron-sulfur cluster + S-Adenosyl-L-methionine + Dethiobiotin → [2Fe-1S] desulfurated iron-sulfur cluster + Biotin + 5'-Deoxyadenosine + H+ + L-Methionine | cytosol | - | WP_021696447.1 | -
SUF [2Fe-2S] regeneration | [2Fe-1S] desulfurated iron-sulfur cluster + ATP + H2O + SufBCD scaffold complex + SufSE with bound sulfur → ADP + 5 H+ + Phosphate + SufBCD with bound [2Fe-2S] cluster + SufSE sulfur acceptor complex | cytosol | - | - | -
SUF [2Fe-2S] Transfer | 4 H+ + SufBCD with bound [2Fe-2S] cluster → [2Fe-2S] iron-sulfur cluster + SufBCD scaffold complex | cytosol | - | - | -
SUF Cysteine desulfuration | L-Cysteine + SufSE sulfur acceptor complex → L-Alanine + SufSE with bound sulfur | cytosol | - | WP_021697413.1 and WP_045319204.1 | -
Coproporphyrinogen oxidase (O2 required) | Coproporphyrinogen III + 2 H+ + O2 → 2 CO2 + 2 H2O + Protoporphyrinogen IX | cytosol | 1.3.3.3 | WP_021695976.1 | -
Protoporphyrinogen oxidase (aerobic) | 1.5 O2 + Protoporphyrinogen IX → 3 H2O + Protoporphyrin | cytosol | 1.3.3.4 | WP_021695931.1 or WP_021696983.1 | -
Ferrochelatase | Fe2+ + Protoporphyrin → 2 H+ + Protoheme | cytosol | 4.99.1.1 | WP_021696982.1 | -
Protoporphyrinogen oxidase (anaerobic) | 3 Fumarate + Protoporphyrinogen IX → Protoporphyrin + 3 Succinate | cytosol | 1.3.3.4 | - | -
Oxygen Independent coproporphyrinogen-III oxidase | 2 S-Adenosyl-L-methionine + Coproporphyrinogen III → 2 CO2 + 2 5'-Deoxyadenosine + 2 L-Methionine + Protoporphyrinogen IX | cytosol | 1.3.99.22 | WP_021698188.1 | -
Glutamate-1-semialdehyde aminotransferase | L-Glutamate 1-semialdehyde ⇌ 5-Amino-4-oxopentanoate | cytosol | 5.4.3.8 | - | -
Porphobilinogen synthase | 2 5-Amino-4-oxopentanoate → H+ + 2 H2O + Porphobilinogen | cytosol | 4.2.1.24 | - | -
Hydroxymethylbilane synthase | H2O + 4 Porphobilinogen → Hydroxymethylbilane + 4 Ammonium | cytosol | 4.3.1.8 | - | -
Uroporphyrinogen-III synthase | Hydroxymethylbilane → H2O + Uroporphyrinogen III | cytosol | 4.2.1.75 | - | -
Uroporphyrinogen methyltransferase | 2 S-Adenosyl-L-methionine + Uroporphyrinogen III → 2 S-Adenosyl-L-homocysteine + Dihydrosirohydrochlorin + H+ | cytosol | 2.1.1.107 | WP_021696082.1 | -
Sirohydrochlorin dehydrogenase (NAD) | Dihydrosirohydrochlorin + NAD+ → H+ + NADH + Sirohydrochlorin | cytosol | 1.3.1.76 | WP_021696082.1 | -
Sirohydrochlorin ferrochelatase | Fe2+ + Sirohydrochlorin → 3 H+ + Siroheme | cytosol | 4.99.1.4 | WP_021696082.1 | -
SHCHD3 | Dihydrosirohydrochlorin + NAD+ → H+ + NADH + Sirohydrochlorin 2 | cytosol | - | WP_021696082.1 | -
Uroporphyrinogen decarboxylase (uroporphyrinogen III) | 4 H+ + Uroporphyrinogen III → 4 CO2 + Coproporphyrinogen III | cytosol | 4.1.1.37 | - | -
Glutamyl-tRNA reductase | L-Glutamyl-tRNA(Glu) + H+ + NADPH → L-Glutamate 1-semialdehyde + NADP+ + TRNA (Glu) | cytosol | 1.2.1.70 | - | -
Glutamyl-tRNA synthetase | ATP + L-Glutamate + TRNA (Glu) → AMP + L-Glutamyl-tRNA(Glu) + Diphosphate | cytosol | 6.1.1.24 | WP_021697631.1 or WP_021698299.1 | -

Subsystem: Cofactor and Prosthetic Group Biosynthesis